Pathway: Folate transport and metabolism - Deinococcus grandis
KEGG pathway dga04981
Organism: Deinococcus grandis (Prokaryotes > Bacteria > Deinococcota > Deinococcus)
Genes are placed on KEGG's reference pathway by orthology. The organism may not use every step.
Class: Organismal Systems > Digestive system

## Genes
  DEGR_07590: 5-formyltetrahydrofolate cyclo-ligase [K01934; EC 6.3.3.2]
  DEGR_29230: 5-formyltetrahydrofolate cyclo-ligase [K01934; EC 6.3.3.2]
  DEGR_31940: dihydrofolate reductase [K00287; EC 1.5.1.3]
  glyA (DEGR_27780): serine hydroxymethyltransferase [K00600; EC 2.1.2.1]
  DEGR_31970: hypothetical protein [K00560; EC 2.1.1.45]
  metH (DEGR_13100): methionine synthase [K00548; EC 2.1.1.13]
